L-histidine biosynthesis in Exophiala oligosperma

Class: Amino-acid biosynthesis. Proteins placed by automatic annotation (unreviewed entries).

Sub-pathway: L-histidine from 5-phospho-alpha-D-ribose 1-diphosphate
Step 1 of 9: ATP phosphoribosyltransferase (EC 2.4.2.17). Genes: PV06_06046 (A0A0D2ARK9)
  1-(5-phospho-beta-D-ribosyl)-ATP + diphosphate = 5-phospho-alpha-D-ribose 1-diphosphate + ATP [RHEA:18473]
Step 3 of 9: phosphoribosyl-AMP cyclohydrolase (EC 3.5.4.19); phosphoribosyl-ATP diphosphatase (EC 3.6.1.31); histidinol dehydrogenase (EC 1.1.1.23). Genes: PV06_07964 (A0A0D2AL99)
  1-(5-phospho-beta-D-ribosyl)-5'-AMP + H2O = 1-(5-phospho-beta-D-ribosyl)-5-[(5-phospho-beta-D-ribosylamino)methylideneamino]imidazole-4-carboxamide [RHEA:20049]
  1-(5-phospho-beta-D-ribosyl)-ATP + H2O = 1-(5-phospho-beta-D-ribosyl)-5'-AMP + diphosphate + H(+) [RHEA:22828]
  L-histidinol + 2 NAD(+) + H2O = L-histidine + 2 NADH + 3 H(+) [RHEA:20641]
Step 4 of 9: 1-(5-phosphoribosyl)-5-[(5-phosphoribosylamino)methylideneamino]imidazole-4-carboxamide isomerase (EC 5.3.1.16). Genes: PV06_00733 (A0A0D2EJM7)
  1-(5-phospho-beta-D-ribosyl)-5-[(5-phospho-beta-D-ribosylamino)methylideneamino]imidazole-4-carboxamide = 5-[(5-phospho-1-deoxy-D-ribulos-1-ylimino)methylamino]-1-(5-phospho-beta-D-ribosyl)imidazole-4-carboxamide [RHEA:15469]
Step 5 of 9: imidazole glycerol-phosphate synthase (EC 4.3.2.10); glutaminase (EC 3.5.1.2). Genes: PV06_03755 (A0A0D2EBJ1)
  5-[(5-phospho-1-deoxy-D-ribulos-1-ylimino)methylamino]-1-(5-phospho-beta-D-ribosyl)imidazole-4-carboxamide + L-glutamine = D-erythro-1-(imidazol-4-yl)glycerol 3-phosphate + 5-amino-1-(5-phospho-beta-D-ribosyl)imidazole-4-carboxamide + L-glutamate + H(+) [RHEA:24793]
  L-glutamine + H2O = L-glutamate + NH4(+) [RHEA:15889]
Step 6 of 9: imidazoleglycerol-phosphate dehydratase (EC 4.2.1.19). Genes: PV06_00068 (A0A0D2DW97)
  D-erythro-1-(imidazol-4-yl)glycerol 3-phosphate = 3-(imidazol-4-yl)-2-oxopropyl phosphate + H2O [RHEA:11040]
Step 8 of 9: histidinol-phosphatase (EC 3.1.3.15). Genes: PV06_01449 (A0A0D2E276)
  L-histidinol phosphate + H2O = L-histidinol + phosphate [RHEA:14465]
